D-alanine degradation in Salmonella enterica subsp. arizonae

Class: Amino-acid degradation. Proteins placed by automatic annotation (unreviewed entries).

Sub-pathway: NH(3) and pyruvate from D-alanine
Step 1 of 1. Genes: dadA_1 (NCTC7307_02585, A0A2X4WJE9)
  a D-alpha-amino acid + A + H2O = a 2-oxocarboxylate + AH2 + NH4(+) [RHEA:18125]
